Organism: Petunia axillaris
Source: MapMan bin assignment (PLAZA 5.0)

Genes assigned to this bin (1):
- Peaxi162Scf00078g01141

MapMan bin: Vesicle trafficking > post-Golgi trafficking > vesicle tethering > GARP/EARP complexes > component VPS52/POK
Identifier: 22.3.4.8.2
Parent bin: Vesicle trafficking > post-Golgi trafficking > vesicle tethering > GARP/EARP complexes
